MapMan bin: Multi-process regulation > SnRK1-kinase regulatory system > regulatory protein (FLZ) of SnRK1 complex
Species: Spirodela polyrhiza
Database: MapMan bin assignment (MapMan store resource 545)
Identifier: 27.3.3
Parent bin: Multi-process regulation > SnRK1-kinase regulatory system

Genes assigned to this bin (15):
- spipo0g0055100
- spipo24g0024700
- spipo17g0006400
- spipo5g0056200
- spipo0g0048900
- spipo5g0056100
- spipo21g0014200
- spipo2g0014300
- spipo15g0009200
- spipo5g0000700
- spipo5g0056400
- spipo30g0002200
- spipo0g0104500
- spipo0g0068500
- spipo5g0056300
